A KEGG organism pathway
Organism: Aeromonas encheleia (Prokaryotes > Bacteria > other Gammaproteobacteria > Aeromonas)
Derived from the reference map by orthology, which does not show that the pathway is active here.

## Interactions and regulation (reference wiring, genes placed by orthology)
  Key: -> activation, -| inhibition, => induced expression, =| repressed expression, --- binding, -+- dissociation, ..> indirect effect, -/- lost interaction, ... state change.
  iscS -> tusA_1/tusA_2
  tusA_1/tusA_2 -> tusD
  tusD -> tusC; tusE
  tusE -> mnmA (binding/association)
  moaD --- moeB_1
  moaD -> moaE
  ynjE is linked to iscS (relation type not given)
  iscS -> moeB_1
  dsrH -> tusC

## Genes
  iscS (NCTC12917_02409): cysteine desulfurase [K04487; EC 2.8.1.7]
  tusA_1 (NCTC12917_01528): sulfur transfer protein SirA [K04085; EC 2.8.1.-]
  tusA_2 (NCTC12917_04144): sulfur transfer protein SirA [K04085; EC 2.8.1.-]
  dsrH (NCTC12917_00250): intracellular sulfur oxidation protein DsrH [K07237]
  tusC (NCTC12917_00249): DsrF protein [K07236]
  tusD (NCTC12917_00248): intracellular sulfur oxidation protein DsrE [K07235; EC 2.8.1.-]
  [EC:2.8.1.-]
  tusE (NCTC12917_02505): sulfurtransferase tusE [K11179; EC 2.8.1.-]
  mnmA (NCTC12917_02992): tRNA-specific 2-thiouridylase MnmA [K00566; EC 2.8.1.13]
  moaE (NCTC12917_01452): molybdopterin converting factor subunit 2 [K03635; EC 2.8.1.12]
  moaD (NCTC12917_01451): molybdopterin synthase small subunit [K03636]
  ynjE (NCTC12917_00860): thiosulfate sulfur transferase [K21028; EC 2.8.1.11]
  moeB_1 (NCTC12917_01459): molybdopterin synthase sulfurylase MoeB [K21029; EC 2.7.7.80]
  moaC (NCTC12917_01450): molybdenum cofactor biosynthesis protein [K03637; EC 4.6.1.17]

Name of this pathway: Sulfur relay system - Aeromonas encheleia
KEGG pathway ael04122
Class: Genetic Information Processing > Folding, sorting and degradation
